Protein biosynthesis > mRNA quality control > NMD Nonsense-Mediated Decay > eRF1-eRF3 aberrant mRNA detection complex > component eRF1
Daucus carota, MapMan bin assignment (PLAZA 5.0)

Identifier: 17.3.2.1.1
Parent bin: Protein biosynthesis > mRNA quality control > NMD Nonsense-Mediated Decay > eRF1-eRF3 aberrant mRNA detection complex

Genes assigned to this bin (4):
DCAR_030587, DCAR_024570, DCAR_002425, DCAR_010835
